Chorismate biosynthesis in Candidatus Nitrosocosmicus oleophilus

Class: Metabolic intermediate biosynthesis. Proteins placed by automatic annotation (unreviewed entries).

Sub-pathway: chorismate from D-erythrose 4-phosphate and phosphoenolpyruvate
Step 3 of 7: 3-dehydroquinate dehydratase (EC 4.2.1.10). Genes: aroD (NMY3_02540, A0A654M2G1)
  3-dehydroquinate = 3-dehydroshikimate + H2O [RHEA:21096]
Step 4 of 7: shikimate dehydrogenase (NADP(+)) (EC 1.1.1.25). Genes: aroE (NMY3_02539, A0A654M190)
  shikimate + NADP(+) = 3-dehydroshikimate + NADPH + H(+) [RHEA:17737]
Step 5 of 7: shikimate kinase (EC 2.7.1.71). Genes: aroK (NMY3_02538, A0A654M2P0)
  shikimate + ATP = 3-phosphoshikimate + ADP + H(+) [RHEA:13121]
Step 6 of 7: 3-phosphoshikimate 1-carboxyvinyltransferase (EC 2.5.1.19). Genes: aroA (NMY3_02536, A0A654M0Q3)
  3-phosphoshikimate + phosphoenolpyruvate = 5-O-(1-carboxyvinyl)-3-phosphoshikimate + phosphate [RHEA:21256]
Step 7 of 7: chorismate synthase (EC 4.2.3.5). Genes: aroC (NMY3_02535, A0A654M251)
  5-O-(1-carboxyvinyl)-3-phosphoshikimate = chorismate + phosphate [RHEA:21020]
